One subsystem of AGORA2 Aliivibrio salmonicida LFI1238, a genome-scale metabolic model of Aliivibrio salmonicida LFI1238, version 2.01: 4 reactions and 1 gene.

reaction | equation | compartment | EC | gene rule | PMID
Aminobutyraldehyde Dehydrogenase | 4-Aminobutanal + H2O + NAD+ → 4-Aminobutanoate + 2 H+ + NADH | cytosol | 1.2.1.-, 1.2.1.19, 1.2.1.3 | Aliivibrio_salmonicida_LFI1238__.RAST.CDS.1153 | -
4-Aminobutyraldehyde:nad[c]+ oxidoreductase | 4-Aminobutanal + H2O + NADP+ ⇌ 4-Aminobutanoate + 2 H+ + NADPH | cytosol | 1.2.1.3 | Aliivibrio_salmonicida_LFI1238__.RAST.CDS.1153 | -
Aspartate 1-Decarboxylase | L-aspartate + H+ → beta-alanine + CO2 | cytosol | 4.1.1.11, 4.1.1.15 | - | -
Beta-Aminopropion Aldehyde:NAD+ Oxidoreductase | beta-Aminopropion aldehyde + H2O + NAD+ → beta-alanine + 2 H+ + NADH | cytosol | - | Aliivibrio_salmonicida_LFI1238__.RAST.CDS.1153 | -

Subsystem: Beta-alanine metabolism